# External stimuli response > light > UV-A/blue light > zeitlupe-mediated photoperception > substrate adaptor of SCF E3 ubiquitin ligase complex (ADO)

Organism: Zea mays
Source: MapMan bin assignment (PLAZA 5.0)

Genes assigned to this bin (5):
LOC103629610, LOC100383277, LOC103626364, LOC100279726, LOC103626626

Identifier: 26.1.2.3.1
Parent bin: External stimuli response > light > UV-A/blue light > zeitlupe-mediated photoperception
